A KEGG organism pathway
Organism: Rhodococcus koreensis (Prokaryotes > Bacteria > Actinomycetota > Rhodococcus)
Genes are placed on KEGG's reference pathway by orthology. The organism may not use every step.

Reactions
* Biphenyl-2,3-diol => 2-Hydroxy-6-oxo-6-phenylhexa-2,4-dienoate. Biphenyl-2,3-diol + Oxygen <=> 2-Hydroxy-6-oxo-6-phenylhexa-2,4-dienoate (R03462, EC 1.13.11.39). Catalysed by biphenyl-2,3-diol 1,2-dioxygenase: JWS14_43435.
* 2,3-Dihydroxy-4'-chlorobiphenyl => 2-Hydroxy-6-oxo-6-(4'-chlorophenyl)-hexa-2,4-dienoate. 2,3-Dihydroxy-4'-chlorobiphenyl + Oxygen <=> 2-Hydroxy-6-oxo-6-(4'-chlorophenyl)-hexa-2,4-dienoate (R05245, EC 1.13.11.39). Catalysed by biphenyl-2,3-diol 1,2-dioxygenase: JWS14_43435.
* 2-Hydroxy-2,4-pentadienoate => 4-Hydroxy-2-oxopentanoate. 2-Hydroxy-2,4-pentadienoate + H2O <=> 4-Hydroxy-2-oxopentanoate (R02601, EC 4.2.1.80). Catalysed by 2-keto-4-pentenoate hydratase: JWS14_15315, JWS14_19335, JWS14_24455, JWS14_31715, JWS14_41310.
* 4-Hydroxy-2-oxopentanoate => Pyruvate + Acetaldehyde. Acetaldehyde + Pyruvate <=> 4-Hydroxy-2-oxopentanoate (R00750, EC 4.1.3.39). Catalysed by 4-hydroxy 2-oxovalerate aldolase: dmpG (JWS14_19325), dmpG (JWS14_24465), dmpG (JWS14_31725), dmpG (JWS14_41340), dmpG (JWS14_47125).
* Acetaldehyde => Acetyl-CoA. Acetaldehyde + CoA + NAD+ <=> Acetyl-CoA + NADH + H+ (R00228, EC 1.2.1.10). Catalysed by acetaldehyde dehydrogenase: JWS14_19330, JWS14_24460, JWS14_31720, JWS14_41335, JWS14_47120.
* 1,1-Dichloro-2-(dihydroxy-4'-chlorophenyl)-2-(4'-chlorophenyl)ethylene => 6-Oxo-2-hydroxy-7-(4'-chlorophenyl)-3,8,8-trichloroocta-2E,4E,7E-trienoate. 1,1-Dichloro-2-(dihydroxy-4'-chlorophenyl)-2-(4'-chlorophenyl)ethylene + Oxygen <=> 6-Oxo-2-hydroxy-7-(4'-chlorophenyl)-3,8,8-trichloroocta-2E,4E,7E-trienoate (R05256, EC 1.13.11.-). Catalysed by biphenyl-2,3-diol 1,2-dioxygenase: JWS14_43435.
* 2-Hydroxymuconate <=> gamma-Oxalocrotonate (R03966, EC 5.3.2.6). Catalysed by 4-oxalocrotonate tautomerase: JWS14_05305, JWS14_41320.
* gamma-Oxalocrotonate => 2-Hydroxy-2,4-pentadienoate. gamma-Oxalocrotonate <=> 2-Hydroxy-2,4-pentadienoate + CO2 (R02602, EC 4.1.1.77). Catalysed by 2-oxo-3-hexenedioate decarboxylase: JWS14_41315.

The pathway described above: Dioxin degradation - Rhodococcus koreensis
KEGG pathway rko00621
Class: Metabolism > Xenobiotics biodegradation and metabolism
